DUMP biosynthesis in Tritonibacter litoralis

Class: Pyrimidine metabolism. Proteins placed by automatic annotation (unreviewed entries).

Sub-pathway: dUMP from dCTP (dUTP route)
Step 2 of 2: dUTP diphosphatase (EC 3.6.1.23). Genes: dut (GFB49_14805, A0A843YJ93)
  dUTP + H2O = dUMP + diphosphate + H(+) [RHEA:10248]
